Chorismate biosynthesis

Organism: Ananas comosus
Source: Plant Reactome R-ACO-1119430; GO: chorismate biosynthetic process (GO:0009423)

Inferred computationally, by protein orthology, from the curated rice pathway; names of forms and residue numbers follow that pathway's proteins.

Parent pathway: Amino acid biosynthesis

Steps, following the curated links (steps without a link are placed after those that make their inputs):

1. 2-dehydro-3-deoxyphosphoheptonate aldolase
Inputs: D-erythrose-4-phosphate + H2O + PEP
Outputs: 3-deoxy-D-arabino-heptulosonate-7-phosphate + Pi
Location: plastid stroma
Catalyst: 3-deoxy-7-phosphoheptulonate synthase, 3-deoxy-7-phosphoheptulonate synthase activity (EC 2.5.1.54)
Where:
  PEP = phosphonatoenolpyruvate
  3-deoxy-D-arabino-heptulosonate-7-phosphate = 7-phospho-2-dehydro-3-deoxy-D-arabino-heptonic acid
  3-deoxy-7-phosphoheptulonate synthase = any of Homologues of phospho-2-dehydro-3-deoxyheptonate aldolase (LOC_OS03G27230.1), LOC109707692
  Homologues of phospho-2-dehydro-3-deoxyheptonate aldolase (LOC_OS03G27230.1) = any of LOC109706050, LOC109721025, LOC109713325
Followed by: step 2

2. 3-dehydroquinate synthase
Inputs: 3-deoxy-D-arabino-heptulosonate-7-phosphate
Outputs: 3DHQ + Pi
Location: plastid stroma
Catalyst: LOC109729073, 3-dehydroquinate synthase activity (EC 4.2.3.4)
Where:
  3DHQ = 3-dehydroquinate
Followed by: step 3

3. 3-dehydroquinate dehydratase
Inputs: 3DHQ
Outputs: 3-dehydro-shikimate + H2O
Location: plastid stroma
Catalyst: Aco007297.1.path1, 3-dehydroquinate dehydratase activity (EC 4.2.1.10)
Where:
  3-dehydro-shikimate = 3-dehydroshikimic acid
Followed by: step 4

4. Shikimate 5-dehydrogenase
Inputs: 3-dehydro-shikimate + NADPH
Outputs: SKM + NADP+
Location: plastid stroma
Catalyst: Aco007297.1.path1, shikimate 3-dehydrogenase (NADP+) activity (EC 1.1.1.25)
Where:
  SKM = shikimic acid
Followed by: step 5

5. shikimate-kinase
Inputs: SKM + ATP
Outputs: SKMP + ADP
Location: plastid stroma
Catalyst: Shikimate kinase, shikimate kinase activity (EC 2.7.1.71)
Where:
  SKMP = 3-phosphoshikimic acid
  Shikimate kinase = any of LOC109712175, LOC109707868, Aco017300.1.path1

6. Chorismate synthase
Inputs: 5-enolpyruvyl-shikimate-3-phosphate + Pi
Outputs: CRSM
Location: plastid stroma
Catalyst: LOC109710853, chorismate synthase activity (EC 4.2.3.5)
Where:
  5-enolpyruvyl-shikimate-3-phosphate = 5-O-(1-carboxyvinyl)-3-phosphoshikimic acid
  CRSM = chorismic acid

Members (10): Aco007297.1.path1, Aco017300.1.path1, LOC109706050, LOC109707692, LOC109707868, LOC109710853, LOC109712175, LOC109713325, LOC109721025, LOC109729073